Organism: Mus musculus (translated from human by orthology)

Regulation collected from pathway and interaction resources:
1. Binding partners, no direction known: Tgfbrap1 [HINT, IntAct; PMID 25266290, 26496610, 33961781, 35271311]; Vps18 [HINT, HPRD, IntAct, Lit-BM-17; PMID 11382755, 23901104, 25783203, 26496610, 26463206]; Vps33a [HINT, HPRD, IntAct, Lit-BM-17; PMID 20190753, 23901104, 25783203, 26496610, 29778605, 33422265, 33961781, 35271311, 11382755, 26463206]

Target: Vps16
Identifier: G3X8X7